Pathway: Cytoskeleton in muscle cells - Podospora pseudoanserina
KEGG pathway ppsa04820
Organism: Podospora pseudoanserina (Eukaryotes > Fungi > Ascomycetes > Sordariomycetes)
The steps and any description are KEGG's general ones. This genome's genes are matched to them by orthology.
Class: Cellular Processes > Cell motility

## Genes
QC764_204620: hypothetical protein [K01539; EC 7.2.2.13]
QC764_500750: hypothetical protein [K01539; EC 7.2.2.13]
MYO1_2 (QC764_115060): class II myosin [K10352]
CAP1 (QC764_408830): F-actin-capping protein subunit alpha [K10364]
CAP2 (QC764_106870): F-actin-capping protein subunit beta [K10365]
ENO1 (QC764_110540): phosphopyruvate hydratase [K01689; EC 4.2.1.11]
AMD1 (QC764_118790): AMP deaminase [K01490; EC 3.5.4.6]
